RNA polymerase in Caloramator E03

Genome GCF_006016075.1 (Clostridia); 8 of 16 orthologous groups present.

- RpoA, DNA-directed RNA polymerase, alpha subunit/40 kD subunit (COG0202): FDN13_RS09225 (WP_138979926.1, 315 aa)
- RpoB, DNA-directed RNA polymerase, beta subunit/140 kD subunit (COG0085): FDN13_RS09030 (WP_138979893.1, 1242 aa)
- RpoD, DNA-directed RNA polymerase, sigma subunit (sigma70/sigma32) (COG0568): FDN13_RS01035 (WP_138978476.1, 359 aa), FDN13_RS07110 (WP_138979573.1, 282 aa)
- RpoE, DNA-directed RNA polymerase specialized sigma subunit, sigma24 family (COG1595): FDN13_RS01680 (WP_138978592.1, 182 aa), FDN13_RS04180 (WP_243120264.1, 183 aa), FDN13_RS05940 (WP_138979358.1, 155 aa), FDN13_RS08980 (WP_138979884.1, 214 aa), FDN13_RS12100 (WP_138980625.1, 182 aa)
- RpoN, DNA-directed RNA polymerase specialized sigma subunit, sigma54 homolog (COG1508): FDN13_RS13605 (WP_138980894.1, 448 aa)
- RpoZ, DNA-directed RNA polymerase, subunit K/omega (COG1758): FDN13_RS00050 (WP_138978297.1, 72 aa)
- FliA, DNA-directed RNA polymerase specialized sigma subunit (COG1191): FDN13_RS00720 (WP_138978416.1, 242 aa), FDN13_RS05575 (WP_138979290.1, 218 aa)
- RPB9, DNA-directed RNA polymerase, subunit M/Transcription elongation factor TFIIS (COG1594): FDN13_RS09850 (WP_138980041.1, 85 aa)
Not found in this genome: RpoC (COG0086), RpoE (COG3343), RpoEps (COG5503), RpoF (COG1460), RPB5 (COG2012), RPB7 (COG1095), RPB11 (COG1761), RPC10 (COG1996)
